Arginine biosynthesis in Symbiobacterium thermophilum IAM 14863

Genome GCF_000009905.1 (Clostridia); 12 of 12 orthologous groups present.

- ArgA, N-acetylglutamate synthase (COG1246; EC 2.3.1.1): STH_RS14380 (WP_011197008.1, 175 aa)
- ArgJ, Glutamate N-acetyltransferase (ornithine transacetylase) (COG1364; EC 2.3.1.1;EC 2.3.1.35): STH_RS14375 (WP_011197007.1, 402 aa)
- ArgB, N-acetylglutamate kinase (COG0548; EC 2.7.2.8): STH_RS14335 (WP_011196999.1, 293 aa)
- ArgC, N-acetyl-gamma-glutamylphosphate reductase (COG0002; EC 1.2.1.38): STH_RS14385 (WP_011197009.1, 348 aa)
- ArgD, Acetylornithine aminotransferase (COG0160; EC 2.6.1.11): STH_RS03170 (WP_011194749.1, 457 aa)
- ArgD, Acetylornithine aminotransferase (COG4992; EC 2.6.1.11;EC 2.6.1.17): STH_RS14330 (WP_011196998.1, 407 aa), STH_RS19635 (WP_011194901.1, 875 aa)
- ArgE, Acetylornithine deacetylase (COG0624; EC 3.5.1.16): STH_RS06315 (WP_011195369.1, 457 aa), STH_RS06480 (WP_043713624.1, 463 aa), STH_RS07465 (WP_011195609.1, 384 aa)
- CarA, Carbamoylphosphate synthase small subunit (COG0505; EC 6.3.5.5): STH_RS06135 (WP_043713603.1, 369 aa)
- CarB, Carbamoylphosphate synthase large subunit (COG0458; EC 6.3.5.5): STH_RS06140 (WP_011195335.1, 1084 aa)
- ArgF, Ornithine carbamoyltransferase (COG0078; EC 2.1.3.3): STH_RS15005 (WP_011197134.1, 310 aa)
- ArgG, Argininosuccinate synthase (COG0137; EC 6.3.4.5): STH_RS14295 (WP_011196991.1, 401 aa)
- ArgH, Argininosuccinate lyase (COG0165; EC 4.3.2.1): STH_RS02525 (WP_011194620.1, 461 aa), STH_RS13690 (WP_011196869.1, 538 aa)
